# Viral life cycle - HIV-1 - Leuconostoc garlicum
KEGG pathway lgc03250
Organism: Leuconostoc garlicum (Prokaryotes > Bacteria > Bacilli > Leuconostoc)
Projected from a reference pathway through KEGG orthologs, so not all of it need apply to this organism.
Class: Genetic Information Processing > Information processing in viruses

Genes
- A9176_05360: peptidylprolyl isomerase [K03767; EC 5.2.1.8]
